MapMan bin: RNA biosynthesis > transcriptional regulation > Homeobox  transcription factor superfamily > transcription factor (HOX)
Species: Avicennia marina
Database: MapMan bin assignment (PLAZA 5.0)
Identifier: 15.5.3.7
Parent bin: RNA biosynthesis > transcriptional regulation > Homeobox  transcription factor superfamily

Genes assigned to this bin (3):
- MSTRG.12447
- MSTRG.17630
- MSTRG.18457
